# External stimuli response > pathogen > effector-triggered immunity (ETI) network > co-regulatory protein (RAR1)

Organism: Carica papaya
Source: MapMan bin assignment (PLAZA 5.0)

Genes assigned to this bin (1):
- Cpa.g.sc3.258

Identifier: 26.9.2.5
Parent bin: External stimuli response > pathogen > effector-triggered immunity (ETI) network
